Organism: Larkinella rosea. Proteins placed by automatic annotation (unreviewed entries).

Sub-pathway: ADP-L-glycero-beta-D-manno-heptose from D-glycero-beta-D-manno-heptose 7-phosphate
Step 4 of 4: ADP-glyceromanno-heptose 6-epimerase (EC 5.1.3.20). Genes: rfaD (EHT25_06055, A0A3P1C243)
  ADP-D-glycero-beta-D-manno-heptose = ADP-L-glycero-beta-D-manno-heptose [RHEA:17577]

Pathway: ADP-L-glycero-beta-D-manno-heptose biosynthesis (nucleotide-sugar biosynthesis) in Larkinella rosea.
